Carnitine biosynthesis in Ceratitis capitata

Class: Amine and polyamine biosynthesis. Proteins placed by automatic annotation (unreviewed entries).

Member: trimethyllysine dioxygenase (EC 1.14.11.8). Genes: TMLH (W8BX80), CCAP1982_LOCUS8857 (A0A811UNS6)
  N(6),N(6),N(6)-trimethyl-L-lysine + 2-oxoglutarate + O2 = (3S)-3-hydroxy-N(6),N(6),N(6)-trimethyl-L-lysine + succinate + CO2 [RHEA:14181]
Other members. Genes: BODG (W8BEY3)
